Glycerolipid metabolism in Paenibacillus antarcticus CECT 5836
Subsystem of EMBL GEMs Paenibacillus antarcticus CECT 5836, a genome-scale metabolic model of Paenibacillus antarcticus CECT 5836. It holds 3 reactions and 5 genes.
The model file names no subsystems; reactions are grouped by the subsystem or pathway that their identifiers have in BiGG, VMH, KEGG or MetaCyc, so a group may be only a fragment of its pathway.

1. Alcohol dehydrogenase  glycerol  NADP, EC 1.1.1.72
   D-Glyceraldehyde + H+ + NADPH => Glycerol + NADP+  (cytosol)
   Genes: WP_068650856.1 or WP_068652620.1

2. Dihydroxyacetone kinase, EC 2.7.1.29
   ATP + Dihydroxyacetone => ADP + Dihydroxyacetone phosphate + H+  (cytosol)
   Genes: WP_068647766.1 or WP_068653078.1

3. D-Glyceraldehyde dehydrogenase, EC 1.2.1.3
   D-Glyceraldehyde + H2O + NAD+ => (R)-Glycerate + 2 H+ + NADH  (cytosol)
   Genes: WP_068653192.1